# Pyruvate metabolism - Mycoplasma miroungigenitalium
KEGG pathway mmir00620
Organism: Mycoplasma miroungigenitalium (Prokaryotes > Bacteria > Mycoplasmatota > Mycoplasma)
The steps and any description are KEGG's general ones. This genome's genes are matched to them by orthology.
Class: Metabolism > Carbohydrate metabolism

## Pyruvate oxidation, pyruvate => acetyl-CoA (module M00307, complete in this genome)
1. Pyruvate + Thiamin diphosphate => 2-(alpha-Hydroxyethyl)thiamine diphosphate. Pyruvate + Thiamin diphosphate <=> 2-(alpha-Hydroxyethyl)thiamine diphosphate + CO2 (R00014, EC 1.2.4.1). Catalysed by pyruvate dehydrogenase E1 component subunit alpha: HLA87_01780; pyruvate dehydrogenase E1 component subunit beta: HLA87_01775.
2. 2-(alpha-Hydroxyethyl)thiamine diphosphate + Enzyme N6-(lipoyl)lysine <=> [Dihydrolipoyllysine-residue acetyltransferase] S-acetyldihydrolipoyllysine + Thiamin diphosphate (R03270, EC 1.2.4.1). Catalysed by pyruvate dehydrogenase E1 component subunit alpha: HLA87_01780; pyruvate dehydrogenase E1 component subunit beta: HLA87_01775.
3. [Dihydrolipoyllysine-residue acetyltransferase] S-acetyldihydrolipoyllysine <=> Acetyl-CoA + Enzyme N6-(dihydrolipoyl)lysine. Acetyl-CoA + Enzyme N6-(dihydrolipoyl)lysine <=> CoA + [Dihydrolipoyllysine-residue acetyltransferase] S-acetyldihydrolipoyllysine (R02569, EC 2.3.1.12). Catalysed by pyruvate dehydrogenase E2 component (dihydrolipoyllysine-residue acetyltransferase): HLA87_02045.
Alternative to steps 1-3: Pyruvate => Acetyl-CoA. Pyruvate + CoA + NAD+ <=> Acetyl-CoA + CO2 + NADH + H+ (R00209, EC 1.2.1.104). Catalysed by pyruvate dehydrogenase E1 component subunit alpha: HLA87_01780; pyruvate dehydrogenase E1 component subunit beta: HLA87_01775; dihydrolipoyl dehydrogenase: lpdA (HLA87_01790); pyruvate dehydrogenase E2 component (dihydrolipoyllysine-residue acetyltransferase): HLA87_02045.
4. Enzyme N6-(dihydrolipoyl)lysine <=> Enzyme N6-(lipoyl)lysine. Enzyme N6-(dihydrolipoyl)lysine + NAD+ <=> Enzyme N6-(lipoyl)lysine + NADH + H+ (R07618, EC 1.8.1.4). Catalysed by dihydrolipoyl dehydrogenase: lpdA.

## Phosphate acetyltransferase-acetate kinase pathway, acetyl-CoA => acetate (module M00579, complete in this genome)
1. Acetyl-CoA <=> Acetyl phosphate. Acetyl-CoA + Orthophosphate <=> CoA + Acetyl phosphate (R00230, EC 2.3.1.8). Catalysed by phosphate acetyltransferase: HLA87_00200, HLA87_02035.
2. Acetyl phosphate <=> Acetate. ATP + Acetate <=> ADP + Acetyl phosphate (R00315, EC 2.7.2.1). Catalysed by acetate kinase: HLA87_00205, HLA87_02030.

## Further reactions
Phosphoenolpyruvate => Pyruvate. ATP + Pyruvate <=> ADP + Phosphoenolpyruvate (R00200, EC 2.7.1.40). Catalysed by pyruvate kinase: pyk (HLA87_00225).
Phosphoenolpyruvate => Pyruvate. Nucleoside triphosphate + Pyruvate <=> NDP + Phosphoenolpyruvate (R02320, EC 2.7.1.40). Catalysed by pyruvate kinase: pyk.
(S)-Lactate <=> Pyruvate. (S)-Lactate + NAD+ <=> Pyruvate + NADH + H+ (R00703, EC 1.1.1.27). Catalysed by L-lactate dehydrogenase: HLA87_02720.
Acetaldehyde <=> Acetate. Acetaldehyde + NAD+ + H2O <=> Acetate + NADH + H+ (R00710, EC 1.2.1.3). Catalysed by aldehyde dehydrogenase (NAD+): HLA87_01410.
Ethanol <=> Acetaldehyde. Ethanol + NAD+ <=> Acetaldehyde + NADH + H+ (R00754, EC 1.1.1.1). Catalysed by alcohol dehydrogenase, propanol-preferring: HLA87_02715.

## Modules complete in this genome
Phosphate acetyltransferase-acetate kinase pathway, acetyl-CoA => acetate (M00579)
Pyruvate oxidation, pyruvate => acetyl-CoA (M00307)
